# beta-Alanine metabolism - Vibrio alfacsensis
KEGG pathway vaf00410
Organism: Vibrio alfacsensis (Prokaryotes > Bacteria > other Gammaproteobacteria > Vibrio)
Derived from the reference map by orthology, which does not show that the pathway is active here.
Class: Metabolism > Metabolism of other amino acids

[Reactions]
* Propenoyl-CoA <=> 3-Hydroxypropionyl-CoA. 3-Hydroxypropionyl-CoA <=> Propenoyl-CoA + H2O (R03045, EC 4.2.1.17). Catalysed by enoyl-CoA hydratase: D1115_22790; 3-hydroxyacyl-CoA dehydrogenase / enoyl-CoA hydratase / 3-hydroxybutyryl-CoA epimerase: fadJ (D1115_04575); 3-hydroxyacyl-CoA dehydrogenase / enoyl-CoA hydratase / 3-hydroxybutyryl-CoA epimerase / enoyl-CoA isomerase: fadB (D1115_00135).
* beta-Alanine => Pantothenate. ATP + (R)-Pantoate + beta-Alanine <=> AMP + Diphosphate + Pantothenate (R02473, EC 6.3.2.1). Catalysed by pantoate--beta-alanine ligase: D1115_03100.
* L-Aspartate => beta-Alanine. L-Aspartate <=> beta-Alanine + CO2 (R00489, EC 4.1.1.15). Catalysed by glutamate decarboxylase: D1115_04790.
